Organism: Kalanchoe fedtschenkoi
Source: KfedtschenkoiCyc enzyme list, placed on PMN pathways by enzyme name (computationally predicted pathway/genome database)

Reaction steps:
1. GMP + H2O => guanosine + phosphate (EC 3.1.3.5)
   no enzyme is linked to this step in the database
2. guanosine + H2O => D-ribofuranose + guanine (EC 3.2.2.1)
   no enzyme is linked to this step in the database
3. H+ + H2O + guanine => xanthine + ammonium (EC 3.5.4.3)
   enzyme: guanine deaminase, encoded by Kaladp0090s0082, Kaladp0351s0020
4. xanthine + NAD+ + H2O <=> urate + NADH + H+ (EC 1.17.1.4)
   enzyme: xanthine:NAD+ oxidoreductase, encoded by Kaladp0011s0790
5. H+ + H2O + guanosine => ammonium + xanthosine (EC 3.5.4.15)
   no enzyme is linked to this step in the database
   follows step 1
6. xanthosine + H2O => D-ribofuranose + xanthine (EC 3.2.2.1)
   no enzyme is linked to this step in the database
7. H+ + AMP + H2O => IMP + ammonium (EC 3.5.4.17, 3.5.4.6)
   enzyme: AMP deaminase, encoded by Kaladp0101s0283, Kaladp0048s0288
8. IMP + H2O + NAD+ <=> XMP + NADH + H+ (EC 1.1.1.205)
   enzyme: inosine 5'-monophosphate dehydrogenase, encoded by Kaladp0037s0119
9. XMP + H2O => xanthosine + phosphate (EC 3.1.3.5)
   no enzyme is linked to this step in the database
10. IMP + H2O => inosine + phosphate (EC 3.1.3.99, 3.1.3.5)
   no enzyme is linked to this step in the database
   follows step 7
11. inosine + H2O => D-ribofuranose + hypoxanthine (EC 3.2.2.2)
   enzyme: inosine nucleosidase, encoded by Kaladp0018s0317, Kaladp0018s0318, Kaladp0037s0102, Kaladp0978s0004, Kaladp0058s0519
12. hypoxanthine + NAD+ + H2O => xanthine + NADH + H+ (EC 1.17.1.4)
   enzyme: hypoxanthine hydroxylase, encoded by Kaladp0011s0790

Genes (11): Kaladp0090s0082, Kaladp0351s0020, Kaladp0011s0790, Kaladp0101s0283, Kaladp0048s0288, Kaladp0037s0119, Kaladp0018s0317, Kaladp0018s0318, Kaladp0037s0102, Kaladp0978s0004, Kaladp0058s0519

Pathway name: purine nucleotides degradation I (plants)

Identifier: PWY-5044
Synonyms: purine nucleotide catabolism (aerobic)
Pathway class: Purine Nucleotide Degradation
Sub-pathways: superpathway of guanosine nucleotides degradation (plants); adenosine nucleotides degradation I
Linked pathways: urate -> urate conversion to allantoin I
Evidence in the reference record: curator inference

Summary (from the reference record of this pathway):
In most plants, purine nucleotides are completely degraded to CO2 and ammonia via the ureides (S)-(+)-allantoin and allantoate. This degradation proceeds via the intermediates xanthine and urate. The initial step of AMP degradation is the conversion of AMP to IMP, which is converted to xanthine in two alternative routes, via xanthosine or hypoxanthine. The initial step of GMP degradation is the conversion of GMP to guanosine, which is also degraded to xanthine in two ways, via guanine or xanthosine. Studies in tea leaves and cultured Catharanthus roseus cells showed that guanosine deaminase activity was much higher than that of guanine deaminase. It indicates the degradation pathway of GMP via xanthosine is likely to be the major route. Xanthine is then converted to urate by xanthine dehydrogenase [PMID 14726515]. The product of this pathway, urate, is converted to to (S)-(+)-allantoin as described in urate degradation to allantoin I. The plant pathway is very similar to that found in mammals. However, mammals do not have the enzyme guanosine deaminase (EC 3.5.4.15) [PMID 14725335] (see purine nucleotides degradation II (aerobic)).
